MapMan bin: Chromatin organisation > nucleosome remodeling > INO80 chromatin remodeling complex > ATPase component Ino80
Species: Manihot esculenta
Database: MapMan bin assignment (MapMan store resource 540)
Identifier: 12.4.3.1
Parent bin: Chromatin organisation > nucleosome remodeling > INO80 chromatin remodeling complex

Genes assigned to this bin (1):
- LOC110623652 (chromatin-remodeling ATPase INO80)
